Organism: Providencia rustigianii DSM 4541. Proteins placed by automatic annotation (unreviewed entries).

Sub-pathway: glutaryl-CoA from L-lysine
Step 6 of 6: dihydrolipoyllysine-residue succinyltransferase (EC 2.3.1.61). Genes: sucB (PROVRUST_04678, D1NXP5)
  N(6)-[(R)-dihydrolipoyl]-L-lysyl-[protein] + succinyl-CoA = N(6)-[(R)-S(8)-succinyldihydrolipoyl]-L-lysyl-[protein] + CoA [RHEA:15213]

Pathway: L-lysine degradation via saccharopine pathway (amino-acid degradation) in Providencia rustigianii DSM 4541.
